# Valine, leucine and isoleucine degradation - Nitrosococcus halophilus
KEGG pathway nhl00280
Organism: Nitrosococcus halophilus (Prokaryotes > Bacteria > other Gammaproteobacteria > Nitrosococcus)
Derived from the reference map by orthology, which does not show that the pathway is active here.
Class: Metabolism > Amino acid metabolism

## Leucine degradation, leucine => acetoacetate + acetyl-CoA (module M00036, partly present)
Step 1: L-Leucine <=> 4-Methyl-2-oxopentanoate. L-Leucine + 2-Oxoglutarate <=> 4-Methyl-2-oxopentanoate + L-Glutamate (R01090, EC 2.6.1.42). Catalysed by branched-chain amino acid aminotransferase: Nhal_0174.
Step 2: 4-Methyl-2-oxopentanoate + Enzyme N6-(lipoyl)lysine => [Dihydrolipoyllysine-residue (2-methylpropanoyl)transferase] S-(3-methylbutanoyl)dihydrolipoyllysine. 4-Methyl-2-oxopentanoate + Thiamin diphosphate <=> 3-Methyl-1-hydroxybutyl-ThPP + CO2 (R07601, EC 1.2.4.4). Catalysed by 2-oxoisovalerate dehydrogenase E1 component subunit alpha: Nhal_1213; 2-oxoisovalerate dehydrogenase E1 component subunit beta: Nhal_1212. Then: 3-Methyl-1-hydroxybutyl-ThPP + Enzyme N6-(lipoyl)lysine <=> [Dihydrolipoyllysine-residue (2-methylpropanoyl)transferase] S-(3-methylbutanoyl)dihydrolipoyllysine + Thiamin diphosphate (R07602, EC 1.2.4.4). Catalysed by 2-oxoisovalerate dehydrogenase E1 component subunit alpha: Nhal_1213; 2-oxoisovalerate dehydrogenase E1 component subunit beta: Nhal_1212.
Step 3: [Dihydrolipoyllysine-residue (2-methylpropanoyl)transferase] S-(3-methylbutanoyl)dihydrolipoyllysine => 3-Methylbutanoyl-CoA + Enzyme N6-(dihydrolipoyl)lysine. 3-Methylbutanoyl-CoA + Enzyme N6-(dihydrolipoyl)lysine <=> CoA + [Dihydrolipoyllysine-residue (2-methylpropanoyl)transferase] S-(3-methylbutanoyl)dihydrolipoyllysine (R04097, EC 2.3.1.168). Catalysed by 2-oxoisovalerate dehydrogenase E2 component (dihydrolipoyl transacylase): Nhal_1211.
Step 4: Enzyme N6-(dihydrolipoyl)lysine => Enzyme N6-(lipoyl)lysine. Enzyme N6-(dihydrolipoyl)lysine + NAD+ <=> Enzyme N6-(lipoyl)lysine + NADH + H+ (R07618, EC 1.8.1.4). Catalysed by dihydrolipoyl dehydrogenase: Nhal_2902, Nhal_2782, Nhal_0101.
Step 5: From the product of step 3: 3-Methylbutanoyl-CoA => 3-Methylcrotonyl-CoA. Reaction R04095. No gene is listed for this step.
Step 6: 3-Methylcrotonyl-CoA => 3-Methylglutaconyl-CoA. ATP + 3-Methylcrotonyl-CoA + HCO3- <=> ADP + Orthophosphate + 3-Methylglutaconyl-CoA (R04138, EC 6.4.1.4). Catalysed by 3-methylcrotonyl-CoA carboxylase beta subunit: Nhal_2499.
Step 7: 3-Methylglutaconyl-CoA <=> (S)-3-Hydroxy-3-methylglutaryl-CoA. (S)-3-Hydroxy-3-methylglutaryl-CoA <=> 3-Methylglutaconyl-CoA + H2O (R02085, EC 4.2.1.18). Catalysed by methylglutaconyl-CoA hydratase: Nhal_2500.
Step 8: (S)-3-Hydroxy-3-methylglutaryl-CoA => Acetoacetate. (S)-3-Hydroxy-3-methylglutaryl-CoA <=> Acetyl-CoA + Acetoacetate (R01360, EC 4.1.3.4). Catalysed by hydroxymethylglutaryl-CoA lyase: Nhal_2501.

## Further reactions
  L-Leucine <=> 4-Methyl-2-oxopentanoate. L-Leucine + H2O + NAD+ <=> 4-Methyl-2-oxopentanoate + Ammonia + NADH + H+ (R01088, EC 1.4.1.9). Catalysed by leucine dehydrogenase: Nhal_1214.
  3-Methyl-2-oxobutanoic acid + Thiamin diphosphate => 2-Methyl-1-hydroxypropyl-ThPP. 3-Methyl-2-oxobutanoic acid + Thiamin diphosphate <=> 2-Methyl-1-hydroxypropyl-ThPP + CO2 (R07599, EC 1.2.4.4). Catalysed by 2-oxoisovalerate dehydrogenase E1 component subunit alpha: Nhal_1213; 2-oxoisovalerate dehydrogenase E1 component subunit beta: Nhal_1212.
  2-Methyl-1-hydroxypropyl-ThPP + Enzyme N6-(lipoyl)lysine <=> [Dihydrolipoyllysine-residue (2-methylpropanoyl)transferase] S-(2-methylpropanoyl)dihydrolipoyllysine + Thiamin diphosphate (R07600, EC 1.2.4.4). Catalysed by 2-oxoisovalerate dehydrogenase E1 component subunit alpha: Nhal_1213; 2-oxoisovalerate dehydrogenase E1 component subunit beta: Nhal_1212.
  (S)-3-Methyl-2-oxopentanoic acid + Thiamin diphosphate => 2-Methyl-1-hydroxybutyl-ThPP. (S)-3-Methyl-2-oxopentanoic acid + Thiamin diphosphate <=> 2-Methyl-1-hydroxybutyl-ThPP + CO2 (R07603, EC 1.2.4.4). Catalysed by 2-oxoisovalerate dehydrogenase E1 component subunit alpha: Nhal_1213; 2-oxoisovalerate dehydrogenase E1 component subunit beta: Nhal_1212.
  Enzyme N6-(lipoyl)lysine + 2-Methyl-1-hydroxybutyl-ThPP => [Dihydrolipoyllysine-residue (2-methylpropanoyl)transferase] S-(2-methylbutanoyl)dihydrolipoyllysine + Thiamin diphosphate. 2-Methyl-1-hydroxybutyl-ThPP + Enzyme N6-(lipoyl)lysine <=> [Dihydrolipoyllysine-residue (2-methylpropanoyl)transferase] S-(2-methylbutanoyl)dihydrolipoyllysine + Thiamin diphosphate (R07604, EC 1.2.4.4). Catalysed by 2-oxoisovalerate dehydrogenase E1 component subunit alpha: Nhal_1213; 2-oxoisovalerate dehydrogenase E1 component subunit beta: Nhal_1212.
  [Dihydrolipoyllysine-residue (2-methylpropanoyl)transferase] S-(2-methylbutanoyl)dihydrolipoyllysine => (S)-2-Methylbutanoyl-CoA + Enzyme N6-(dihydrolipoyl)lysine. (S)-2-Methylbutanoyl-CoA + Enzyme N6-(dihydrolipoyl)lysine <=> CoA + [Dihydrolipoyllysine-residue (2-methylpropanoyl)transferase] S-(2-methylbutanoyl)dihydrolipoyllysine (R03174, EC 2.3.1.168). Catalysed by 2-oxoisovalerate dehydrogenase E2 component (dihydrolipoyl transacylase): Nhal_1211.
  2-Methylbut-2-enoyl-CoA => (2S,3S)-3-Hydroxy-2-methylbutanoyl-CoA. (2S,3S)-3-Hydroxy-2-methylbutanoyl-CoA <=> 2-Methylbut-2-enoyl-CoA + H2O (R04204, EC 4.2.1.17). Catalysed by 3-hydroxyacyl-CoA dehydrogenase / enoyl-CoA hydratase / 3-hydroxybutyryl-CoA epimerase: Nhal_2077, Nhal_2479.
  (2S,3S)-3-Hydroxy-2-methylbutanoyl-CoA <=> 2-Methylacetoacetyl-CoA. (2S,3S)-3-Hydroxy-2-methylbutanoyl-CoA + NAD+ <=> 2-Methylacetoacetyl-CoA + NADH + H+ (R04203, EC 1.1.1.35). Catalysed by 3-hydroxyacyl-CoA dehydrogenase / enoyl-CoA hydratase / 3-hydroxybutyryl-CoA epimerase: Nhal_2077, Nhal_2479.
  2-Methylacetoacetyl-CoA => Propanoyl-CoA + Acetyl-CoA. Propanoyl-CoA + Acetyl-CoA <=> CoA + 2-Methylacetoacetyl-CoA (R00927, EC 2.3.1.16). Catalysed by acetyl-CoA acyltransferase: Nhal_2076.
  Acetyl-CoA <=> Acetoacetyl-CoA. 2 Acetyl-CoA <=> CoA + Acetoacetyl-CoA (R00238, EC 2.3.1.16, 2.3.1.9). Catalysed by acetyl-CoA C-acetyltransferase: Nhal_2480, Nhal_2498; acetyl-CoA acyltransferase: Nhal_2076.
  [Dihydrolipoyllysine-residue (2-methylpropanoyl)transferase] S-(2-methylpropanoyl)dihydrolipoyllysine => 2-Methylpropanoyl-CoA + Enzyme N6-(dihydrolipoyl)lysine. 2-Methylpropanoyl-CoA + Enzyme N6-(dihydrolipoyl)lysine <=> CoA + [Dihydrolipoyllysine-residue (2-methylpropanoyl)transferase] S-(2-methylpropanoyl)dihydrolipoyllysine (R02662, EC 2.3.1.168). Catalysed by 2-oxoisovalerate dehydrogenase E2 component (dihydrolipoyl transacylase): Nhal_1211.
  2-Methylprop-2-enoyl-CoA => (S)-3-Hydroxyisobutyryl-CoA. 2-Methylprop-2-enoyl-CoA + H2O <=> (S)-3-Hydroxyisobutyryl-CoA (R04224, EC 4.2.1.17). Catalysed by 3-hydroxyacyl-CoA dehydrogenase / enoyl-CoA hydratase / 3-hydroxybutyryl-CoA epimerase: Nhal_2077, Nhal_2479.
  (S)-3-Hydroxyisobutyrate <=> (S)-Methylmalonate semialdehyde. (S)-3-Hydroxyisobutyrate + NAD+ <=> (S)-Methylmalonate semialdehyde + NADH + H+ (R05066, EC 1.1.1.31). Catalysed by 3-hydroxyisobutyrate dehydrogenase: Nhal_1873.
  (S)-Methylmalonate semialdehyde => Methylmalonate. (S)-Methylmalonate semialdehyde + NAD+ + H2O <=> Methylmalonate + NADH + H+ (R03869, EC 1.2.1.3). Catalysed by aldehyde dehydrogenase (NAD+): Nhal_3492, Nhal_1912, Nhal_1763.
  3-Methylcrotonyl-CoA <=> 3-Hydroxyisovaleryl-CoA. 3-Hydroxyisovaleryl-CoA <=> 3-Methylcrotonyl-CoA + H2O (R04137, EC 4.2.1.17). Catalysed by 3-hydroxyacyl-CoA dehydrogenase / enoyl-CoA hydratase / 3-hydroxybutyryl-CoA epimerase: Nhal_2077, Nhal_2479.
  Acetoacetate => Acetoacetyl-CoA. ATP + Acetoacetate + CoA <=> AMP + Diphosphate + Acetoacetyl-CoA (R01357, EC 6.2.1.16). Catalysed by acetoacetyl-CoA synthetase: Nhal_2509.
  L-Valine <=> 3-Methyl-2-oxobutanoic acid. L-Valine + 2-Oxoglutarate <=> 3-Methyl-2-oxobutanoic acid + L-Glutamate (R01214, EC 2.6.1.42). Catalysed by branched-chain amino acid aminotransferase: Nhal_0174.
  L-Valine <=> 3-Methyl-2-oxobutanoic acid. L-Valine + H2O + NAD+ <=> 3-Methyl-2-oxobutanoic acid + Ammonia + NADH + H+ (R01434, EC 1.4.1.9). Catalysed by leucine dehydrogenase: Nhal_1214.
  L-Isoleucine <=> (S)-3-Methyl-2-oxopentanoic acid. L-Isoleucine + 2-Oxoglutarate <=> (S)-3-Methyl-2-oxopentanoic acid + L-Glutamate (R02199, EC 2.6.1.42). Catalysed by branched-chain amino acid aminotransferase: Nhal_0174.
